Organism: Solanum lycopersicum
Source: MapMan bin assignment (MapMan store resource 539)

Genes assigned to this bin (6):
hxk1, Hxk2, HXK4, LOC101249034, LOC101256649, Solyc12g008510

MapMan bin: Carbohydrate metabolism > sucrose metabolism > degradation > hexokinase
Identifier: 3.1.4.3
Parent bin: Carbohydrate metabolism > sucrose metabolism > degradation
